Pathway: D-Amino acid metabolism - Longicatena caecimuris
KEGG pathway lcg00470
Organism: Longicatena caecimuris (Prokaryotes > Bacteria > other Bacillota > Longicatena)
The steps and any description are KEGG's general ones. This genome's genes are matched to them by orthology.
Class: Metabolism > Metabolism of other amino acids

Reactions:
  D-Alanine => D-Alanyl-D-alanine. ATP + 2 D-Alanine <=> ADP + Orthophosphate + D-Alanyl-D-alanine (R01150, EC 6.3.2.4). Catalysed by D-alanine-D-alanine ligase: ddl (L3BBH23_22630).
  L-Aspartate <=> D-Aspartate (R00491, EC 5.1.1.13). Catalysed by aspartate racemase: L3BBH23_04810.
  D-Glutamate => UDP-N-acetylmuramoyl-L-alanyl-D-glutamate. ATP + UDP-N-acetylmuramoyl-L-alanine + D-Glutamate <=> ADP + Orthophosphate + UDP-N-acetylmuramoyl-L-alanyl-D-glutamate (R02783, EC 6.3.2.9). Catalysed by UDP-N-acetylmuramoylalanine--D-glutamate ligase: murD (L3BBH23_20240).
  L-Glutamate <=> D-Glutamate (R00260, EC 5.1.1.3). Catalysed by glutamate racemase: murI (L3BBH23_06700).
  meso-2,6-Diaminoheptanedioate => L-Lysine. meso-2,6-Diaminoheptanedioate <=> L-Lysine + CO2 (R00451, EC 4.1.1.20). Catalysed by diaminopimelate decarboxylase: lysA (L3BBH23_01580).
